# Cell wall organisation > sporopollenin > biosynthesis

Organism: Amborella trichopoda
Source: MapMan bin assignment (PLAZA 5.0)

Cell wall organisation > sporopollenin > biosynthesis > transcriptional regulator (MS1) (1):
- ATR0598G213

Cell wall organisation > sporopollenin > biosynthesis > fatty acyl-CoA reductase (MS2) (1):
ATR0001G031

Cell wall organisation > sporopollenin > biosynthesis > hydroxyalkyl alpha-pyrone synthase (2):
ATR0149G007, ATR0057G008

Cell wall organisation > sporopollenin > biosynthesis > tetraketide alpha-pyrone reductase (TKPR) (2):
ATR0605G034 ATR0686G142

Cell wall organisation > sporopollenin > biosynthesis > medium-chain fatty acid hydroxylase (DEX2) (1):
ATR1098G061

Identifier: 21.8.1
Parent bin: Cell wall organisation > sporopollenin
Child terms with annotated genes: Cell wall organisation > sporopollenin > biosynthesis > transcriptional regulator (MS1) (1); Cell wall organisation > sporopollenin > biosynthesis > fatty acyl-CoA reductase (MS2) (1); Cell wall organisation > sporopollenin > biosynthesis > hydroxyalkyl alpha-pyrone synthase (2); Cell wall organisation > sporopollenin > biosynthesis > tetraketide alpha-pyrone reductase (TKPR) (2); Cell wall organisation > sporopollenin > biosynthesis > medium-chain fatty acid hydroxylase (DEX2) (1)
